Organism: Lolium perenne
Source: MapMan bin assignment (PLAZA 5.0)

Genes assigned to this bin (1):
- V3.Lp_chr6_0G16892

MapMan bin: RNA processing > messenger ribonucleoparticle (mRNP) export > TREX/THO mRNP trafficking complex > THO subcomplex > component THOC5
Identifier: 16.10.1.1.4
Parent bin: RNA processing > messenger ribonucleoparticle (mRNP) export > TREX/THO mRNP trafficking complex > THO subcomplex
